NAD(+) biosynthesis in Thiorhodococcus minor

Class: Cofactor biosynthesis. Proteins placed by automatic annotation (unreviewed entries).

Sub-pathway: iminoaspartate from L-aspartate (oxidase route)
Step 1 of 1: L-aspartate oxidase (EC 1.4.3.16). Genes: nadB (G3446_10915, A0A6M0K237)
  L-aspartate + O2 = iminosuccinate + H2O2 [RHEA:25876]

Sub-pathway: nicotinate D-ribonucleotide from quinolinate
Step 1 of 1: nicotinate-nucleotide diphosphorylase (carboxylating) (EC 2.4.2.19). Genes: G3446_08925 (A0A6M0JYB0)
  nicotinate beta-D-ribonucleotide + CO2 + diphosphate = quinolinate + 5-phospho-alpha-D-ribose 1-diphosphate + 2 H(+) [RHEA:12733]

Sub-pathway: deamido-NAD(+) from nicotinate D-ribonucleotide
Step 1 of 1: nicotinate-nucleotide adenylyltransferase (EC 2.7.7.18). Genes: nadD (G3446_09125, A0A6M0JWZ6)
  nicotinate beta-D-ribonucleotide + ATP + H(+) = deamido-NAD(+) + diphosphate [RHEA:22860]

Sub-pathway: NAD(+) from deamido-NAD(+) (L-Gln route)
Step 1 of 1: NAD(+) synthase (glutamine-hydrolyzing) (EC 6.3.5.1). Genes: nadE (G3446_13510, A0A6M0K2T2)
  deamido-NAD(+) + L-glutamine + ATP + H2O = L-glutamate + AMP + diphosphate + NAD(+) + H(+) [RHEA:24384]

Not placed at a step:
Other members. Genes: nadA (G3446_02260, A0A6M0JTA6)
